Organism: Agromyces badenianii. Proteins placed by automatic annotation (unreviewed entries).

Sub-pathway: IMP from hypoxanthine
Step 1 of 1: hypoxanthine phosphoribosyltransferase (EC 2.4.2.8). Genes: hpt (DCE93_11865, A0A2S0WYA9)
  GMP + diphosphate = guanine + 5-phospho-alpha-D-ribose 1-diphosphate [RHEA:25424]
  IMP + diphosphate = hypoxanthine + 5-phospho-alpha-D-ribose 1-diphosphate [RHEA:17973]

Pathway: IMP biosynthesis via salvage pathway (purine metabolism) in Agromyces badenianii.
